DUMP biosynthesis in Gimesia panareensis

Class: Pyrimidine metabolism. Proteins placed by automatic annotation (unreviewed entries).

Sub-pathway: dUMP from dCTP (dUTP route)
Step 1 of 2: dCTP deaminase (EC 3.5.4.13). Genes: dcd (Enr10x_53350, A0A517QEL4)
  dCTP + H2O + H(+) = dUTP + NH4(+) [RHEA:22680]
